# Polyamine metabolism > polyamine conjugation > spermidine disinapoyl transferase

Organism: Trifolium pratense
Source: MapMan bin assignment (PLAZA 5.0)

Genes assigned to this bin (3):
- TPR.G15583
- TPR.G24937
- TPR.G24969

Identifier: 8.4.1
Parent bin: Polyamine metabolism > polyamine conjugation
